Organism: Homo sapiens
Evidence: text mining, prediction, high-throughput screens or automatic expansion of pathway diagrams; not curated as such by hand

Text-mined or predicted regulation:
1. Transcription factors without a cited paper, each regulates transcription of [this gene product]: E2F4 [ARACNe-GTEx, PAZAR, DoRothEA confidence D]; ETS1, STAT1, TFAP2C [PAZAR, DoRothEA confidence D]; SNAPC4 [ReMap, DoRothEA confidence D]

Intercellular roles and location: ecm, extracellular, intracellular, secreted

Target: NAXE
Identifier: Q8NCW5
Protein name: NAD(P)H-hydrate epimerase